Organism: Coffea canephora
Source: MapMan bin assignment (PLAZA 5.0)

Acyl carrier protein (3):
Cc09_g00360, Cc09_g03940, Cc02_g25650

Phosphopantetheinyl transferase (1):
Cc06_g05990

Malonyl-CoA synthetase (1):
Cc04_g02950

Malonyl-CoA:ACP transacylase (1):
Cc01_g14810

Ketoacyl-ACP (1):
Cc04_g10360

Hydroxyacyl-ACP dehydratase (1):
Cc01_g10710

Enoyl-ACP reductase (1):
Cc01_g11890

MapMan bin: Lipid metabolism > fatty acid biosynthesis > mitochondrial fatty acid synthase (mtFAS) system
Identifier: 5.1.5
Parent bin: Lipid metabolism > fatty acid biosynthesis
Child terms with annotated genes: Lipid metabolism > fatty acid biosynthesis > mitochondrial fatty acid synthase (mtFAS) system > acyl carrier protein (mtACP) (3); Lipid metabolism > fatty acid biosynthesis > mitochondrial fatty acid synthase (mtFAS) system > phosphopantetheinyl transferase (mtPPT) (1); Lipid metabolism > fatty acid biosynthesis > mitochondrial fatty acid synthase (mtFAS) system > malonyl-CoA synthetase (mtMCS) (1); Lipid metabolism > fatty acid biosynthesis > mitochondrial fatty acid synthase (mtFAS) system > malonyl-CoA:ACP transacylase (MCAT) (1); Lipid metabolism > fatty acid biosynthesis > mitochondrial fatty acid synthase (mtFAS) system > ketoacyl-ACP synthase (mtKAS) (1); Lipid metabolism > fatty acid biosynthesis > mitochondrial fatty acid synthase (mtFAS) system > hydroxyacyl-ACP dehydratase (mtHD) (1); Lipid metabolism > fatty acid biosynthesis > mitochondrial fatty acid synthase (mtFAS) system > enoyl-ACP reductase (mtER) (1)
